Pathway: Glycosphingolipid biosynthesis - globo and isoglobo series - Falco cherrug (Saker falcon)
KEGG pathway fch00603
Organism: Falco cherrug (Saker falcon) (Eukaryotes > Animals > Birds > Falconiformes)
Genes are placed on KEGG's reference pathway by orthology. The organism may not use every step.
Class: Metabolism > Glycan biosynthesis and metabolism

Glycosphingolipid biosynthesis, globo-series, LacCer => Gb4Cer (module M00068, complete in this genome)
Step 1: Lactosylceramide => Globotriaosylceramide. UDP-D-galactose + Lactosylceramide <=> UDP + Globotriaosylceramide (R05960, EC 2.4.1.228). Catalysed by lactosylceramide 4-alpha-galactosyltransferase: A4GALT (102058020), 102057844.
Step 2: Globotriaosylceramide => Globoside. UDP-N-acetyl-D-galactosamine + Globotriaosylceramide <=> UDP + Globoside (R05962, EC 2.4.1.79). Catalysed by galactosylgalactosylglucosylceramide beta-D-acetylgalactosaminyltransferase: B3GALNT1 (102056837).

Further reactions
iGb3-Cer => iGb4-Cer. UDP-N-acetyl-D-galactosamine + iGb3-Cer <=> UDP + iGb4-Cer (R11321, EC 2.4.1.79). Catalysed by galactosylgalactosylglucosylceramide beta-D-acetylgalactosaminyltransferase: B3GALNT1.
iGb4-Cer => (Gal)2 (GalNAc)2 (Glc)1 (Cer)1. UDP-N-acetyl-D-galactosamine + iGb4-Cer <=> UDP + G02977 (R11322, EC 2.4.1.88). Catalysed by globoside alpha-N-acetylgalactosaminyltransferase: GBGT1 (102050463).
Globotriaosylceramide => Lactosylceramide. H2O + Globotriaosylceramide <=> D-Galactose + Lactosylceramide (R05961, EC 3.2.1.22). Catalysed by alpha-galactosidase: GLA (102046888).
Globoside => Globotriaosylceramide. H2O + Globoside <=> N-Acetyl-D-galactosamine + Globotriaosylceramide (R05963, EC 3.2.1.52). Catalysed by hexosaminidase: HEXA (102052707), HEXB (102056220).
Globoside => Galactosylgloboside. UDP-D-galactose + Globoside <=> UDP + Galactosylgloboside (R05964, EC 2.4.1.-). Catalysed by beta-1,3-galactosyltransferase 5: B3GALT5 (102051815).
(Gal)4 (GalNAc)1 (Glc)1 (GlcNAc)1 (Cer)1 => (Gal)4 (GalNAc)1 (Glc)1 (GlcNAc)1 (LFuc)1 (Cer)1. GDP-L-fucose + G00103 <=> GDP + G00104 (R05904, EC 2.4.1.152). Catalysed by 4-galactosyl-N-acetylglucosaminide 3-alpha-L-fucosyltransferase: FUT9 (102057900).
Galactosylgloboside => Monosialylgalactosylgloboside. CMP-N-acetylneuraminate + Galactosylgloboside <=> CMP + Monosialylgalactosylgloboside (R05967, EC 2.4.3.2). Catalysed by beta-galactoside alpha-2,3-sialyltransferase (sialyltransferase 4A): ST3GAL1 (102059972); beta-galactoside alpha-2,3-sialyltransferase (sialyltransferase 4B): ST3GAL2 (102046236).
Monosialylgalactosylgloboside => V3(NeuAc)2-Gb5Cer. Monosialylgalactosylgloboside + CMP-N-acetylneuraminate <=> V3(NeuAc)2-Gb5Cer + CMP (R13175, EC 2.4.3.8). Catalysed by alpha-N-acetylneuraminate alpha-2,8-sialyltransferase (sialyltransferase 8A): ST8SIA1 (102056471).
Globoside => Forssman antigen. UDP-N-acetyl-D-galactosamine + Globoside <=> UDP + Forssman antigen (R05965, EC 2.4.1.88). Catalysed by globoside alpha-N-acetylgalactosaminyltransferase: GBGT1.
Forssman antigen => Globoside. H2O + Forssman antigen <=> N-Acetyl-D-galactosamine + Globoside (R05966, EC 3.2.1.49). Catalysed by alpha-N-acetylgalactosaminidase: NAGA (102047533).
Globoside => IV4-alpha-Gal-Gb4Cer. UDP-D-galactose + Globoside <=> UDP + IV4-alpha-Gal-Gb4Cer (R11376, EC 2.4.1.228). Catalysed by lactosylceramide 4-alpha-galactosyltransferase: A4GALT, 102057844.
IV4-alpha-Gal-Gb4Cer => NORint. UDP-N-acetyl-D-galactosamine + IV4-alpha-Gal-Gb4Cer <=> UDP + NORint (R11379, EC 2.4.1.79). Catalysed by galactosylgalactosylglucosylceramide beta-D-acetylgalactosaminyltransferase: B3GALNT1.
NORint => NOR2 antigen. UDP-D-galactose + NORint <=> UDP + NOR2 antigen (R11377, EC 2.4.1.228). Catalysed by lactosylceramide 4-alpha-galactosyltransferase: A4GALT, 102057844.

Modules complete in this genome
Glycosphingolipid biosynthesis, globo-series, LacCer => Gb4Cer (M00068)
